Nitrotoluene degradation - Corynebacterium breve
KEGG pathway cbre00633
Organism: Corynebacterium breve (Prokaryotes > Bacteria > Actinomycetota > Corynebacterium)
Genes are placed on KEGG's reference pathway by orthology. The organism may not use every step.
Class: Metabolism > Xenobiotics biodegradation and metabolism

Reactions:
2,4-Diamino-6-nitrotoluene <=> 2,4-Diamino-6-hydroxylaminotoluene (R08034, EC 1.12.99.6, 1.2.7.1). Catalysed by pyruvate ferredoxin oxidoreductase alpha subunit: QP027_04945; pyruvate ferredoxin oxidoreductase beta subunit: QP027_04940; pyruvate ferredoxin oxidoreductase gamma subunit: QP027_04950; hydrogenase large subunit: QP027_02460; hydrogenase small subunit: QP027_02465.
